One subsystem of Gut microbiome atlas model msp_1989, a genome-scale metabolic model of unclassified Bacteroidales (metagenomic species pangenome msp_1989): 3 reactions.
The model file names no subsystems; reactions are grouped by the subsystem or pathway that their identifiers have in BiGG, VMH, KEGG or MetaCyc, so a group may be only a fragment of its pathway.

1. Acetyl-CoA:orthophosphate acetyltransferase, EC 2.3.1.8
   Phosphate + Acetyl-CoA + H+ ⇌ CoA + Acetylphosphate  (cytosol)

2. ATP:acetate phosphotransferase, EC 2.7.2.1, 2.7.2.15
   ADP + Acetylphosphate → ATP + Acetate + H+  (cytosol)

3. rxn01758
   H2O + NAD + 3-Sulfinoalanine → NADH + H+ + L-Cysteate  (cytosol)

Subsystem: Taurine and hypotaurine metabolism